Pyridoxine 5'-phosphate biosynthesis in Folsomia candida

Class: Cofactor biosynthesis. Proteins placed by automatic annotation (unreviewed entries).

Sub-pathway: pyridoxine 5'-phosphate from D-erythrose 4-phosphate
Step 3 of 5: phosphoserine transaminase (EC 2.6.1.52). Genes: Fcan01_14865 (A0A226DXP0)
  O-phospho-L-serine + 2-oxoglutarate = 3-phosphooxypyruvate + L-glutamate [RHEA:14329]
  4-(phosphooxy)-L-threonine + 2-oxoglutarate = (R)-3-hydroxy-2-oxo-4-phosphooxybutanoate + L-glutamate [RHEA:16573]
